Protein biosynthesis > translation initiation > Pre-Initiation Complex (PIC) module > eIF2 Met-tRNA binding factor activity > eIF2-GDP recycling complex (eIF2B)
Salvia bowleyana, MapMan bin assignment (PLAZA 5.0)

Identifier: 17.4.1.2.3
Parent bin: Protein biosynthesis > translation initiation > Pre-Initiation Complex (PIC) module > eIF2 Met-tRNA binding factor activity
Child terms with annotated genes: Protein biosynthesis > translation initiation > Pre-Initiation Complex (PIC) module > eIF2 Met-tRNA binding factor activity > eIF2-GDP recycling complex (eIF2B) > component eIF2B-alpha (2); Protein biosynthesis > translation initiation > Pre-Initiation Complex (PIC) module > eIF2 Met-tRNA binding factor activity > eIF2-GDP recycling complex (eIF2B) > component eIF2B-gamma (1); Protein biosynthesis > translation initiation > Pre-Initiation Complex (PIC) module > eIF2 Met-tRNA binding factor activity > eIF2-GDP recycling complex (eIF2B) > component eIF2B-delta (1)

Protein biosynthesis > translation initiation > Pre-Initiation Complex (PIC) module > eIF2 Met-tRNA binding factor activity > eIF2-GDP recycling complex (eIF2B) > component eIF2B-alpha (2):
SalBow6G1171 SalBow7G2362

Protein biosynthesis > translation initiation > Pre-Initiation Complex (PIC) module > eIF2 Met-tRNA binding factor activity > eIF2-GDP recycling complex (eIF2B) > component eIF2B-gamma (1):
SalBow6G0054

Protein biosynthesis > translation initiation > Pre-Initiation Complex (PIC) module > eIF2 Met-tRNA binding factor activity > eIF2-GDP recycling complex (eIF2B) > component eIF2B-delta (1):
- SalBow1G2456
